# Protein homeostasis > ubiquitin-proteasome system > ubiquitin-fold protein conjugation > ubiquitin conjugation (ubiquitylation) > ubiquitin-ligase E3 activities > U-Box E3 ligase activities > group-III ligase

Organism: Lolium perenne
Source: MapMan bin assignment (PLAZA 5.0)

Genes assigned to this bin (11):
V3.Lp_chr2_0G16548 V3.Lp_chr2_0G20176 V3.Lp_chr2_0G24590 V3.Lp_chr3_0G20306 V3.Lp_chr4_0G23594 V3.Lp_chr4_0G24106 V3.Lp_chr5_0G7362 V3.Lp_chr6_0G10602 V3.Lp_chr6_0G13802 V3.Lp_chr6_0G15588 V3.Lp_chr7_0.1G2574

Identifier: 19.2.2.1.4.2.2
Parent bin: Protein homeostasis > ubiquitin-proteasome system > ubiquitin-fold protein conjugation > ubiquitin conjugation (ubiquitylation) > ubiquitin-ligase E3 activities > U-Box E3 ligase activities
